Pathway: Cornified envelope formation - Umezawaea sp. Da 62-37
KEGG pathway ume04382
Organism: Umezawaea sp. Da 62-37 (Prokaryotes > Bacteria > Actinomycetota > Umezawaea)
Projected from a reference pathway through KEGG orthologs, so not all of it need apply to this organism.
Class: Organismal Systems > Development and regeneration

## Genes
* RM788_30435: ricin-type beta-trefoil lectin domain protein [K01201; EC 3.2.1.45]
* RM788_48350: discoidin domain-containing protein [K01201; EC 3.2.1.45]
* RM788_15200: aromatic amino acid ammonia-lyase [K01745; EC 4.3.1.3]
* hutH (RM788_20310): histidine ammonia-lyase [K01745; EC 4.3.1.3]
